A KEGG organism pathway
Organism: Lipotes vexillifer (Yangtze River dolphin) (Eukaryotes > Animals > Mammals > Artiodactyla)
Genes are placed on KEGG's reference pathway by orthology. The organism may not use every step.

Reaction sequence 1
1) beta-D-Glucose 6-phosphate => D-Glucono-1,5-lactone 6-phosphate. beta-D-Glucose 6-phosphate + NADP+ <=> D-Glucono-1,5-lactone 6-phosphate + NADPH + H+ (R02736, EC 1.1.1.363, 1.1.1.49). Catalysed by glucose-6-phosphate 1-dehydrogenase: G6PD (103074601); hexose-6-phosphate dehydrogenase: H6PD (103083939). Alternatively: beta-D-Glucose 6-phosphate + NAD+ <=> D-Glucono-1,5-lactone 6-phosphate + NADH + H+ (R10907, EC 1.1.1.363). Catalysed by glucose-6-phosphate 1-dehydrogenase: G6PD.
2) D-Glucono-1,5-lactone 6-phosphate => 6-Phospho-D-gluconate. D-Glucono-1,5-lactone 6-phosphate + H2O <=> 6-Phospho-D-gluconate (R02035, EC 3.1.1.31). Catalysed by 6-phosphogluconolactonase: PGLS (103078771); hexose-6-phosphate dehydrogenase: H6PD.
3) 6-Phospho-D-gluconate => D-Ribulose 5-phosphate. 6-Phospho-D-gluconate + NADP+ <=> D-Ribulose 5-phosphate + CO2 + NADPH + H+ (R01528, EC 1.1.1.44). Catalysed by 6-phosphogluconate dehydrogenase: PGD (103072604). Alternatively: 6-Phospho-D-gluconate + NAD+ <=> D-Ribulose 5-phosphate + CO2 + NADH + H+ (R10221, EC 1.1.1.343). Catalysed by 6-phosphogluconate dehydrogenase: PGD.
4) D-Ribulose 5-phosphate <=> D-Xylulose 5-phosphate (R01529, EC 5.1.3.1). Catalysed by ribulose-phosphate 3-epimerase: RPE (103080657), 103091520.
5) From the product of step 3: D-Ribulose 5-phosphate <=> D-Ribose 5-phosphate. D-Ribose 5-phosphate <=> D-Ribulose 5-phosphate (R01056, EC 5.3.1.6). Catalysed by ribose 5-phosphate isomerase A: RPIA (103068477).
6) D-Ribose 5-phosphate + D-Xylulose 5-phosphate <=> Sedoheptulose 7-phosphate + D-Glyceraldehyde 3-phosphate. Sedoheptulose 7-phosphate + D-Glyceraldehyde 3-phosphate <=> D-Ribose 5-phosphate + D-Xylulose 5-phosphate (R01641, EC 2.2.1.1). Catalysed by transketolase: TKT (103073445), TKTL1 (103083835), TKTL2 (103084341).
7) Sedoheptulose 7-phosphate + D-Glyceraldehyde 3-phosphate <=> D-Erythrose 4-phosphate + D-Fructose 6-phosphate (R08575, EC 2.2.1.2). Catalysed by transaldolase: TALDO1 (103078313).
8) D-Erythrose 4-phosphate + D-Xylulose 5-phosphate <=> D-Fructose 6-phosphate + D-Glyceraldehyde 3-phosphate. D-Fructose 6-phosphate + D-Glyceraldehyde 3-phosphate <=> D-Erythrose 4-phosphate + D-Xylulose 5-phosphate (R01067, EC 2.2.1.1). Catalysed by transketolase: TKT, TKTL1, TKTL2.
9) D-Fructose 6-phosphate <=> alpha-D-Glucose 6-phosphate. alpha-D-Glucose 6-phosphate <=> D-Fructose 6-phosphate (R13199, EC 5.3.1.9). Catalysed by glucose-6-phosphate isomerase: GPI (103086523).
10) alpha-D-Glucose 6-phosphate <=> beta-D-Glucose 6-phosphate (R02739, EC 5.3.1.9). Catalysed by glucose-6-phosphate isomerase: GPI.

Further reactions
- D-Fructose 6-phosphate => D-Fructose 1,6-bisphosphate. ATP + D-Fructose 6-phosphate <=> ADP + D-Fructose 1,6-bisphosphate (R00756, EC 2.7.1.11). Catalysed by 6-phosphofructokinase 1: PFKP (103070954), PFKL (103081400), PFKM (103082377).
- D-Fructose 1,6-bisphosphate <=> D-Glyceraldehyde 3-phosphate. D-Fructose 1,6-bisphosphate <=> Glycerone phosphate + D-Glyceraldehyde 3-phosphate (R01068, EC 4.1.2.13). Catalysed by fructose-bisphosphate aldolase, class I: ALDOA (103073389), ALDOC (103079576), ALDOB (103080126).
- D-Ribose 5-phosphate <=> 5-Phospho-alpha-D-ribose 1-diphosphate. ATP + D-Ribose 5-phosphate <=> AMP + 5-Phospho-alpha-D-ribose 1-diphosphate (R01049, EC 2.7.6.1). Catalysed by ribose-phosphate pyrophosphokinase: PRPS1 (103082850), PRPS2 (103083309).
- D-Fructose 1,6-bisphosphate => D-Fructose 6-phosphate. D-Fructose 1,6-bisphosphate + H2O <=> D-Fructose 6-phosphate + Orthophosphate (R00762, EC 3.1.3.11). Catalysed by fructose-1,6-bisphosphatase I: FBP2 (103085574), FBP1 (103085849).
- alpha-D-Glucose 6-phosphate <=> beta-D-Fructose 6-phosphate (R02740, EC 5.3.1.9). Catalysed by glucose-6-phosphate isomerase: GPI.
- D-Gluconic acid => 6-Phospho-D-gluconate. ATP + D-Gluconic acid <=> ADP + 6-Phospho-D-gluconate (R01737, EC 2.7.1.12). Catalysed by gluconokinase: IDNK (103074276).
- D-Glycerate => 2-Phospho-D-glycerate. D-Glycerate + ATP <=> 2-Phospho-D-glycerate + ADP (R08572, EC 2.7.1.165). Catalysed by glycerate 2-kinase: GLYCTK (103086242).
- D-Glucono-1,5-lactone => D-Gluconic acid. D-Glucono-1,5-lactone + H2O <=> D-Gluconic acid (R01519, EC 3.1.1.17). Catalysed by gluconolactonase: RGN (103086517).
- D-Ribose <=> D-Ribose 5-phosphate. ATP + D-Ribose <=> ADP + D-Ribose 5-phosphate (R01051, EC 2.7.1.15). Catalysed by ribokinase: RBKS (103078354).
- alpha-D-Ribose 1-phosphate <=> D-Ribose 5-phosphate (R01057, EC 5.4.2.2, 5.4.2.7). Catalysed by phosphoglucomutase: PGM1 (103089811); phosphoglucomutase / phosphopentomutase: PGM2 (103074009).
- Sedoheptulose => Sedoheptulose 7-phosphate. ATP + Sedoheptulose <=> ADP + Sedoheptulose 7-phosphate (R01844, EC 2.7.1.14). Catalysed by sedoheptulokinase: SHPK (103076810).
- 2-Deoxy-D-ribose 1-phosphate <=> 2-Deoxy-D-ribose 5-phosphate (R02749, EC 5.4.2.7). Catalysed by phosphoglucomutase / phosphopentomutase: PGM2.
- 2-Deoxy-D-ribose 5-phosphate <=> D-Glyceraldehyde 3-phosphate. 2-Deoxy-D-ribose 5-phosphate <=> D-Glyceraldehyde 3-phosphate + Acetaldehyde (R01066, EC 4.1.2.4). Catalysed by deoxyribose-phosphate aldolase: DERA (103083580).
- Deoxyribose <=> 2-Deoxy-D-ribose 5-phosphate. 2-Deoxy-D-ribose 5-phosphate + ADP <=> Deoxyribose + ATP (R02750, EC 2.7.1.15). Catalysed by ribokinase: RBKS.

Compounds on the reference map, across all species
Pyruvate; D-Glucose; D-Fructose 6-phosphate; D-Ribose 5-phosphate; D-Glyceraldehyde 3-phosphate; 5-Phospho-alpha-D-ribose 1-diphosphate; D-Ribose; 3-Phospho-D-glycerate; D-Glucono-1,5-lactone; D-Ribulose 5-phosphate; 2-Dehydro-3-deoxy-D-gluconate; beta-D-Glucose; D-Xylulose 5-phosphate; D-Gluconic acid; D-Glycerate; D-Erythrose 4-phosphate; 6-Phospho-D-gluconate; D-Fructose 1,6-bisphosphate; D-Glyceraldehyde; alpha-D-Ribose 1-phosphate; 2-Phospho-D-glycerate; alpha-D-Glucose 6-phosphate; 2-Deoxy-D-ribose 1-phosphate; 2-Deoxy-D-ribose 5-phosphate; D-Ribose 1,5-bisphosphate; beta-D-Glucose 6-phosphate; D-Ribulose 1,5-bisphosphate; 6-Phospho-2-dehydro-D-gluconate; D-Glucono-1,5-lactone 6-phosphate; Deoxyribose; Sedoheptulose; 2-Amino-2-deoxy-D-gluconate; 2-Dehydro-3-deoxy-6-phospho-D-gluconate; Sedoheptulose 7-phosphate; D-arabino-Hex-3-ulose 6-phosphate; 2-Keto-D-gluconic acid; D-Glucosaminate-6-phosphate

Name of this pathway: Pentose phosphate pathway - Lipotes vexillifer (Yangtze River dolphin)
KEGG pathway lve00030
Class: Metabolism > Carbohydrate metabolism

The pentose phosphate pathway is a process of glucose turnover that produces NADPH as reducing equivalents and pentoses as essential parts of nucleotides. There are two different phases in the pathway. One is irreversible oxidative phase in which glucose-6P is converted to ribulose-5P by oxidative decarboxylation, and NADPH is generated. The other is reversible non-oxidative phase in which phosphorylated sugars are interconverted to generate xylulose-5P, ribulose-5P, and ribose-5P. Phosphoribosyl pyrophosphate (PRPP) formed from ribose-5P is an activated compound used in the biosynthesis of histidine and purine/pyrimidine nucleotides. This pathway map also shows the Entner-Doudoroff pathway where 6-P-gluconate is dehydrated and then cleaved into pyruvate and glyceraldehyde-3P.

Modules complete in this genome
- Pentose phosphate pathway (Pentose phosphate cycle) (M00004)
- PRPP biosynthesis, ribose-5P => PRPP (M00005)
- Pentose phosphate pathway, oxidative phase, glucose-6P => ribulose-5P (M00006)
- Pentose phosphate pathway, non-oxidative phase, fructose-6P => ribose-5P (M00007)

Related pathways
- Glycolysis / Gluconeogenesis; Pentose and glucuronate interconversions; Galactose metabolism; Purine metabolism; Pyrimidine metabolism; Histidine metabolism; Glyoxylate and dicarboxylate metabolism; Vitamin B6 metabolism
